Organism: Kineobactrum salinum M2, genome GCF_010669285.1 (Gammaproteobacteria); 13 of 14 orthologous groups of one pathway present.

- GlnS, Glutamyl-tRNA synthetase (COG0008; EC 6.1.1.17): G3T16_RS00725 (WP_163493406.1, 514 aa), G3T16_RS05135 (WP_163494114.1, 299 aa)
- HemA, Glutamyl-tRNA reductase (COG0373; EC 1.2.1.70): G3T16_RS15355 (WP_163496000.1, 459 aa)
- HemL, Glutamate-1-semialdehyde aminotransferase (COG0001; EC 5.4.3.8): G3T16_RS11855 (WP_163495446.1, 426 aa)
- HemB, Delta-aminolevulinic acid dehydratase (porphobilinogen synthase) (COG0113; EC 4.2.1.24): G3T16_RS11850 (WP_163495445.1, 334 aa)
- HemC, Porphobilinogen deaminase (COG0181; EC 2.5.1.61): G3T16_RS07405 (WP_163494494.1, 310 aa)
- HemD, Uroporphyrinogen-III synthase (COG1587; EC 4.2.1.75): G3T16_RS07400 (WP_163494493.1, 257 aa)
- HemE, Uroporphyrinogen-III decarboxylase (COG0407; EC 4.1.1.37): G3T16_RS10895 (WP_163495291.1, 356 aa)
- HemF, Coproporphyrinogen III oxidase, oxygen-dependent (COG0408; EC 1.3.3.3): G3T16_RS09825 (WP_163495055.1, 302 aa)
- HemN, Coproporphyrinogen III oxidase, SAM-dependent (COG0635; EC 1.3.98.3): G3T16_RS09085 (WP_163494818.1, 388 aa)
- HemY, Protoporphyrinogen IX oxidase (COG1232; EC 1.3.3.4): G3T16_RS16705 (WP_163496222.1, 659 aa), G3T16_RS18340 (WP_163496487.1, 439 aa)
- HemJ, Protoporphyrinogen oxidase HemJ (COG1981; EC 1.3.99.-): G3T16_RS10570 (WP_163495220.1, 144 aa), G3T16_RS11860 (WP_163495447.1, 139 aa)
- HemH, Protoheme ferro-lyase (ferrochelatase) (COG0276; EC 4.99.1.1): G3T16_RS13375 (WP_163495686.1, 360 aa)
- CysG2, Siroheme synthase (precorrin-2 oxidase/ferrochelatase domain) (COG1648; EC 1.3.1.76): G3T16_RS00080 (WP_163493312.1, 467 aa)
Not found in this genome: FldA (COG0716)

Pathway or system: Heme biosynthesis.
